# ORUFI02G39110 targets

Organism: Oryza rufipogon
Source: PlantRegMap
Method: promoter scan with the factor's binding motif, no further support

Genes with the motif in their promoter (514):
EPlORUG00000000132, EPlORUG00000000672, EPlORUG00000000718, EPlORUG00000001479, EPlORUG00000001818, EPlORUG00000001840, EPlORUG00000002413, EPlORUG00000002732, EPlORUG00000002790, EPlORUG00000002943, ORUFI01G01210, ORUFI01G02570, ORUFI01G04040, ORUFI01G05610, ORUFI01G06220, ORUFI01G06540, ORUFI01G07040, ORUFI01G07200, ORUFI01G08150, ORUFI01G09630, ORUFI01G09990, ORUFI01G10030, ORUFI01G10410, ORUFI01G11430, ORUFI01G11700,
ORUFI01G11940, ORUFI01G12490, ORUFI01G13590, ORUFI01G15120, ORUFI01G15230, ORUFI01G15330, ORUFI01G17970, ORUFI01G18670, ORUFI01G18970, ORUFI01G19600, ORUFI01G19640, ORUFI01G19890, ORUFI01G22260, ORUFI01G22930, ORUFI01G25200, ORUFI01G25580, ORUFI01G26020, ORUFI01G30600, ORUFI01G31800, ORUFI01G32050, ORUFI01G32260, ORUFI01G32560, ORUFI01G32790, ORUFI01G33390, ORUFI01G33760,
ORUFI01G34170, ORUFI01G34530, ORUFI01G35130, ORUFI01G35150, ORUFI01G37400, ORUFI01G37690, ORUFI01G38040, ORUFI01G38210, ORUFI01G39490, ORUFI01G40140, ORUFI01G40870, ORUFI01G42200, ORUFI01G42210, ORUFI01G42520, ORUFI01G43950, ORUFI01G45590, ORUFI01G46560, ORUFI01G46650, ORUFI01G46680, ORUFI01G46800, ORUFI01G49140, ORUFI01G49320, ORUFI02G00190, ORUFI02G00440, ORUFI02G01050,
ORUFI02G01700, ORUFI02G01970, ORUFI02G02410, ORUFI02G03010, ORUFI02G03220, ORUFI02G03680, ORUFI02G04050, ORUFI02G04070, ORUFI02G04120, ORUFI02G04130, ORUFI02G05920, ORUFI02G05960, ORUFI02G06130, ORUFI02G07090, ORUFI02G07550, ORUFI02G07790, ORUFI02G07800, ORUFI02G08160, ORUFI02G08750, ORUFI02G09140, ORUFI02G13160, ORUFI02G13200, ORUFI02G13560, ORUFI02G14310, ORUFI02G14410,
ORUFI02G16020, ORUFI02G17340, ORUFI02G17800, ORUFI02G18290, ORUFI02G20430, ORUFI02G20470, ORUFI02G20820, ORUFI02G22580, ORUFI02G23010, ORUFI02G24120, ORUFI02G25170, ORUFI02G25190, ORUFI02G26210, ORUFI02G26720, ORUFI02G27000, ORUFI02G27350, ORUFI02G27640, ORUFI02G27670, ORUFI02G27850, ORUFI02G28940, ORUFI02G29210, ORUFI02G29330, ORUFI02G30400, ORUFI02G30510, ORUFI02G30520,
ORUFI02G30550, ORUFI02G30680, ORUFI02G30900, ORUFI02G31270, ORUFI02G31500, ORUFI02G31510, ORUFI02G32050, ORUFI02G32780, ORUFI02G33230, ORUFI02G34130, ORUFI02G35740, ORUFI02G36090, ORUFI02G36640, ORUFI02G37190, ORUFI02G37270, ORUFI02G37530, ORUFI02G37540, ORUFI02G37710, ORUFI02G37850, ORUFI02G38850, ORUFI02G39710, ORUFI03G00350, ORUFI03G00800, ORUFI03G01480, ORUFI03G02690,
ORUFI03G03210, ORUFI03G03700, ORUFI03G04390, ORUFI03G05550, ORUFI03G05710, ORUFI03G06100, ORUFI03G06740, ORUFI03G09030, ORUFI03G10160, ORUFI03G10920, ORUFI03G12960, ORUFI03G15170, ORUFI03G16330, ORUFI03G17130, ORUFI03G17790, ORUFI03G19210, ORUFI03G19960, ORUFI03G21420, ORUFI03G22000, ORUFI03G23850, ORUFI03G24380, ORUFI03G25370, ORUFI03G25390, ORUFI03G25410, ORUFI03G30060,
ORUFI03G30670, ORUFI03G31920, ORUFI03G31980, ORUFI03G32380, ORUFI03G32390, ORUFI03G33860, ORUFI03G34300, ORUFI03G34600, ORUFI03G34840, ORUFI03G35230, ORUFI03G35380, ORUFI03G35390, ORUFI03G37120, ORUFI03G37620, ORUFI03G38620, ORUFI03G39230, ORUFI03G39330, ORUFI03G39630, ORUFI03G40140, ORUFI03G40380, ORUFI03G40500, ORUFI03G40990, ORUFI03G41200, ORUFI03G42640, ORUFI03G43660,
ORUFI03G43670, ORUFI04G03020, ORUFI04G03290, ORUFI04G04210, ORUFI04G04920, ORUFI04G05270, ORUFI04G06680, ORUFI04G06690, ORUFI04G07400, ORUFI04G07810, ORUFI04G09750, ORUFI04G10330, ORUFI04G11440, ORUFI04G11600, ORUFI04G12950, ORUFI04G12960, ORUFI04G13070, ORUFI04G13080, ORUFI04G13170, ORUFI04G13760, ORUFI04G16730, ORUFI04G16870, ORUFI04G17210, ORUFI04G17830, ORUFI04G17950,
ORUFI04G18200, ORUFI04G18250, ORUFI04G18580, ORUFI04G19710, ORUFI04G21140, ORUFI04G21210, ORUFI04G21600, ORUFI04G22040, ORUFI04G22470, ORUFI04G22530, ORUFI04G24380, ORUFI04G24910, ORUFI04G25720, ORUFI04G26460, ORUFI04G26630, ORUFI04G28000, ORUFI04G28100, ORUFI04G29740, ORUFI04G30150, ORUFI04G31120, ORUFI04G32100, ORUFI04G32300, ORUFI05G01130, ORUFI05G01140, ORUFI05G01350,
ORUFI05G02440, ORUFI05G02830, ORUFI05G03600, ORUFI05G03610, ORUFI05G04650, ORUFI05G05900, ORUFI05G06470, ORUFI05G08790, ORUFI05G08850, ORUFI05G10290, ORUFI05G16020, ORUFI05G17220, ORUFI05G17370, ORUFI05G17840, ORUFI05G18210, ORUFI05G18540, ORUFI05G18690, ORUFI05G19060, ORUFI05G20030, ORUFI05G21050, ORUFI05G21840, ORUFI05G22540, ORUFI05G23710, ORUFI05G24360, ORUFI05G26840,
ORUFI05G29770, ORUFI05G30230, ORUFI06G01340, ORUFI06G01730, ORUFI06G03010, ORUFI06G03040, ORUFI06G03180, ORUFI06G03940, ORUFI06G03950, ORUFI06G04160, ORUFI06G04170, ORUFI06G05340, ORUFI06G05590, ORUFI06G06970, ORUFI06G07090, ORUFI06G07660, ORUFI06G07770, ORUFI06G08040, ORUFI06G08790, ORUFI06G09300, ORUFI06G09690, ORUFI06G09700, ORUFI06G10540, ORUFI06G13070, ORUFI06G13790,
ORUFI06G14060, ORUFI06G14400, ORUFI06G15010, ORUFI06G15360, ORUFI06G15950, ORUFI06G16040, ORUFI06G16340, ORUFI06G17610, ORUFI06G17980, ORUFI06G19200, ORUFI06G19560, ORUFI06G20150, ORUFI06G21620, ORUFI06G22100, ORUFI06G22450, ORUFI06G23270, ORUFI06G23400, ORUFI06G23670, ORUFI06G24490, ORUFI06G26910, ORUFI06G27140, ORUFI06G27240, ORUFI06G27680, ORUFI06G27830, ORUFI06G27910,
ORUFI06G28050, ORUFI07G00060, ORUFI07G00200, ORUFI07G01360, ORUFI07G01380, ORUFI07G01500, ORUFI07G02100, ORUFI07G02560, ORUFI07G02640, ORUFI07G02670, ORUFI07G03020, ORUFI07G03100, ORUFI07G03580, ORUFI07G04580, ORUFI07G05870, ORUFI07G06570, ORUFI07G06580, ORUFI07G06880, ORUFI07G07140, ORUFI07G08170, ORUFI07G09130, ORUFI07G10760, ORUFI07G11000, ORUFI07G12000, ORUFI07G12230,
ORUFI07G12940, ORUFI07G13400, ORUFI07G13730, ORUFI07G15140, ORUFI07G15830, ORUFI07G17250, ORUFI07G17340, ORUFI07G18630, ORUFI07G19100, ORUFI07G19580, ORUFI07G20010, ORUFI07G21260, ORUFI07G21420, ORUFI07G21870, ORUFI07G22250, ORUFI07G22760, ORUFI07G23280, ORUFI07G23450, ORUFI07G23710, ORUFI07G23980, ORUFI07G24510, ORUFI07G25830, ORUFI07G27970, ORUFI08G01750, ORUFI08G05410,
ORUFI08G05830, ORUFI08G08550, ORUFI08G09580, ORUFI08G10310, ORUFI08G10510, ORUFI08G12520, ORUFI08G13290, ORUFI08G13390, ORUFI08G13400, ORUFI08G13790, ORUFI08G17780, ORUFI08G17790, ORUFI08G19750, ORUFI08G22730, ORUFI08G23730, ORUFI08G24710, ORUFI08G24720, ORUFI08G25260, ORUFI09G00280, ORUFI09G00350, ORUFI09G03300, ORUFI09G03750, ORUFI09G04040, ORUFI09G04460, ORUFI09G05290,
ORUFI09G05680, ORUFI09G08840, ORUFI09G09090, ORUFI09G10420, ORUFI09G10630, ORUFI09G10890, ORUFI09G11000, ORUFI09G11750, ORUFI09G12400, ORUFI09G12530, ORUFI09G12990, ORUFI09G13430, ORUFI09G13440, ORUFI09G13750, ORUFI09G14210, ORUFI09G14340, ORUFI09G15210, ORUFI09G15430, ORUFI09G15870, ORUFI09G16470, ORUFI09G17010, ORUFI09G17730, ORUFI09G18800, ORUFI09G18950, ORUFI09G22130,
ORUFI10G00860, ORUFI10G01240, ORUFI10G01350, ORUFI10G01410, ORUFI10G02150, ORUFI10G02580, ORUFI10G03480, ORUFI10G03670, ORUFI10G04310, ORUFI10G04430, ORUFI10G04720, ORUFI10G06320, ORUFI10G08220, ORUFI10G08870, ORUFI10G09380, ORUFI10G10480, ORUFI10G11680, ORUFI10G11740, ORUFI10G12300, ORUFI10G13060, ORUFI10G13520, ORUFI10G16260, ORUFI10G16270, ORUFI10G16400, ORUFI10G17130,
ORUFI10G17160, ORUFI10G17890, ORUFI10G18290, ORUFI10G18420, ORUFI10G18790, ORUFI10G18920, ORUFI10G20030, ORUFI10G20060, ORUFI10G20150, ORUFI11G00500, ORUFI11G02890, ORUFI11G04220, ORUFI11G04310, ORUFI11G05050, ORUFI11G06680, ORUFI11G06730, ORUFI11G07710, ORUFI11G07970, ORUFI11G08380, ORUFI11G12180, ORUFI11G13050, ORUFI11G13180, ORUFI11G14350, ORUFI11G15930, ORUFI11G19560,
ORUFI11G19570, ORUFI11G19620, ORUFI11G19720, ORUFI11G20570, ORUFI11G21640, ORUFI11G24410, ORUFI11G24600, ORUFI11G24850, ORUFI12G00840, ORUFI12G00910, ORUFI12G00940, ORUFI12G01090, ORUFI12G01160, ORUFI12G03070, ORUFI12G03620, ORUFI12G04900, ORUFI12G05430, ORUFI12G06740, ORUFI12G07560, ORUFI12G08250, ORUFI12G08440, ORUFI12G08890, ORUFI12G10470, ORUFI12G11630, ORUFI12G13130,
ORUFI12G13370, ORUFI12G13500, ORUFI12G14030, ORUFI12G14480, ORUFI12G14490, ORUFI12G15000, ORUFI12G16010, ORUFI12G16830, ORUFI12G17710, ORUFI12G18560, ORUFI12G19810, ORUFI12G20750, ORUFI12G20970, ORUFI12G22390
